Pathway: Tryptophan metabolism - Faecalibaculum rodentium
KEGG pathway fro00380
Organism: Faecalibaculum rodentium (Prokaryotes > Bacteria > other Bacillota > Faecalibaculum)
Derived from the reference map by orthology, which does not show that the pathway is active here.
Class: Metabolism > Amino acid metabolism

[Reactions]
Indole-3-acetaldehyde => Indole-3-acetate. Indole-3-acetaldehyde + NAD+ + H2O <=> Indole-3-acetate + NADH + H+ (R02678, EC 1.2.1.3). Catalysed by aldehyde dehydrogenase (NAD+): AALO17_00770.
(S)-3-Hydroxybutanoyl-CoA => Acetoacetyl-CoA. (S)-3-Hydroxybutanoyl-CoA + NAD+ <=> Acetoacetyl-CoA + NADH + H+ (R01975, EC 1.1.1.35). Catalysed by 3-hydroxyacyl-CoA dehydrogenase: AALO17_03620.
Acetoacetyl-CoA => Acetyl-CoA. 2 Acetyl-CoA <=> CoA + Acetoacetyl-CoA (R00238, EC 2.3.1.9). Catalysed by acetyl-CoA C-acetyltransferase: AALO17_11880.
5-Hydroxyindoleacetaldehyde => 5-Hydroxyindoleacetate. 5-Hydroxyindoleacetaldehyde + NAD+ + H2O <=> 5-Hydroxyindoleacetate + H+ + NADH (R04903, EC 1.2.1.3). Catalysed by aldehyde dehydrogenase (NAD+): AALO17_00770.
